Organism: Galdieria sulphuraria
Source: MapMan bin assignment (Mercator4 X4, Ensembl Plants 39)

Genes assigned to this bin (1):
- Gasu_04780 (V-type H+-transporting ATPase subunit d)

MapMan bin: Solute transport > primary active transport > V-type ATPase complex > membrane V0 subcomplex > subunit d
Identifier: 24.1.1.1.3
Parent bin: Solute transport > primary active transport > V-type ATPase complex > membrane V0 subcomplex
